7,8-dihydroneopterin triphosphate biosynthesis in Microbulbifer thermotolerans

Class: Cofactor biosynthesis. Proteins placed by automatic annotation (unreviewed entries).

Sub-pathway: 7,8-dihydroneopterin triphosphate from GTP
Step 1 of 1: GTP cyclohydrolase I (EC 3.5.4.16). Genes: folE (A3224_05635, A0A143HKX6), folE2 (A3224_12575, A0A143HPU5)
  GTP + H2O = 7,8-dihydroneopterin 3'-triphosphate + formate + H(+) [RHEA:17473]
